4-aminobutanoate degradation in Sylvietta virens

Class: Amino-acid degradation. Proteins placed by automatic annotation (unreviewed entries).

Member: succinate-semialdehyde dehydrogenase (NAD(+)) (EC 1.2.1.24); succinate-semialdehyde dehydrogenase [NAD(P)(+)] (EC 1.2.1.16). Genes: Aldh5a1 (SYLVIR_R08126, A0A7L0L142)
  succinate semialdehyde + NAD(+) + H2O = succinate + NADH + 2 H(+) [RHEA:13217]
